Purine catabolism in Serratia odorifera DSM 4582
Subsystem of AGORA2 Serratia odorifera DSM 4582, a genome-scale metabolic model of Serratia odorifera DSM 4582, version 2.01. It holds 12 reactions and 14 genes.

1. 5aizc decarboxylase (5AIZCDC), EC 4.1.1.21
   5-amino-1-(5-phospho-D-ribosyl)imidazole-4-carboxylate + H+ -> 5-amino-1-(5-phospho-D-ribosyl)imidazole + CO2  (cytosol)
   Genes: (HMPREF0758_RS00545 and HMPREF0758_RS00550) or HMPREF0758_RS00550 or HMPREF0758_RS00545

2. Adenosine Deaminase (ADA), EC 3.5.4.4
   Adenosine + H2O + H+ -> Inosine + Ammonium  (cytosol)
   Genes: HMPREF0758_RS18100

3. Purine-Nucleoside Phosphorylase (Inosine) (PUNP5), EC 2.4.2.1, 2.4.2.15
   Inosine + phosphate <-> Hypoxanthine + alpha-D-Ribose 1-phosphate  (cytosol)
   Genes: HMPREF0758_RS02870 or HMPREF0758_RS22105

4. Purine-Nucleoside Phosphorylase (Deoxyinosine) (PUNP6), EC 2.4.2.1, 2.4.2.4
   Deoxyinosine + phosphate <-> 2-Deoxy-D-ribose 1-phosphate + Hypoxanthine  (cytosol)
   Genes: HMPREF0758_RS22105 or HMPREF0758_RS02870

5. Purine-Nucleoside Phosphorylase (Deoxyadenosine) (PUNP2), EC 2.4.2.1
   2-deoxyadenosine + phosphate <-> 2-Deoxy-D-ribose 1-phosphate + Adenine  (cytosol)
   Genes: HMPREF0758_RS22105 or HMPREF0758_RS02870

6. Purine-Nucleoside Phosphorylase (Deoxyguanosine) (PUNP4), EC 2.4.2.1, 2.4.2.4
   Deoxyguanosine + phosphate <-> 2-Deoxy-D-ribose 1-phosphate + Guanine  (cytosol)
   Genes: HMPREF0758_RS02870 or HMPREF0758_RS22105

7. Guanine Deaminase (GUAD), EC 3.5.4.3
   Guanine + H2O + H+ -> Ammonium + Xanthine  (cytosol)
   Genes: HMPREF0758_RS17915

8. Xanthine phosphoribosyltransferase, reversible (XPPTr), EC 2.4.2.22, 2.4.2.8
   Diphosphate + Xanthosine 5-phosphate <-> 5-Phospho-alpha-D-ribose 1-diphosphate + Xanthine  (cytosol)
   Genes: HMPREF0758_RS10170 or HMPREF0758_RS01460

9. Xanthine:NAD+ Oxidoreductase (r0502), EC 1.17.1.4
   H2O + NAD+ + Xanthine -> H+ + NADH + Urate  (cytosol)
   Genes: HMPREF0758_RS17910 and HMPREF0758_RS17910 and HMPREF0758_RS17905

10. Purine-Nucleoside Phosphorylase (Guanosine) (PUNP3), EC 2.4.2.1, 2.4.2.15
   Guanosine + phosphate <-> Guanine + alpha-D-Ribose 1-phosphate  (cytosol)
   Genes: HMPREF0758_RS22105 or HMPREF0758_RS02870

11. adenosine hydrolase (ADNUC), EC 3.2.2.8
   Adenosine + H2O -> Adenine + D-ribose  (cytosol)
   Genes: HMPREF0758_RS08635 or HMPREF0758_RS23070

12. 5-Nucleotidase (IMP) (NTD11), EC 3.1.3.5, 3.1.3.99
   H2O + IMP -> Inosine + phosphate  (cytosol)
   Genes: HMPREF0758_RS02895 or HMPREF0758_RS00625